L-aspartate biosynthesis

Organism: Zea mays HP301
Source: MaizeGDB_E2P2_HP301 E2P2 pathway table (computationally predicted pathway/genome database)

Identifier: ASPARTATESYN-PWY
Synonyms: L-aspartate biosynthesis and degradation
Pathway class: L-aspartate Biosynthesis
Linked pathways: L-aspartate -> L-homoserine biosynthesis -> NAD de novo biosynthesis I (from aspartate) -> Amino Acid Biosynthesis -> phosphopantothenate biosynthesis I; oxaloacetate -> TCA cycle I (prokaryotic)
Evidence in the reference record: experimental

Summary (from the reference record of this pathway):
In addition to be a building block for protein synthesis, aspartate, along with glutamate, glutamine, and asparagine are used to transport nitrogen through out the plant, and they represent 70% total free amino acids in Arabidopsis. Nitrogen is first assimilated from the soil into glutamine and glutamate via glutamine synthetase and glutamate synthase, and later into aspartate and asparagine via aspartate aminotransferase and asparagine synthetase. There are six genes in Arabidopsis that encode aspartate aminotransferase, two for the cytosolic isoform (ASP2 and ASP4), two (ASP5 and AtAAT) for the chloroplast, one (ASP1) for mitochondrial, and one (ASP3) for peroxisomal. ASP2 encodes the major cytosolic isoform. It is responsible for synthesizing the bulk of aspartate in the light, which supplies the precursor for asparagine synthesis in the dark[PMID 12068109]. The chloroplast, mitochondrial and peroxisomal isoforms, along with malate dehydrogenase, are predicted to be involved in shuttling reducing powers (NADH) between subcellular compartments via the malate-aspartate shuttle[PMID 16623902].

Reactions in order:
1. oxaloacetate + L-glutamate <=> L-aspartate + 2-oxoglutarate (EC 2.6.1.1; ASPAMINOTRANS-RXN)
   enzyme: aspartate transaminase, encoded by Zm00027ab148150, Zm00027ab154420, Zm00027ab179560, Zm00027ab243520, Zm00027ab262400, Zm00027ab353270

Genes (6): Zm00027ab148150, Zm00027ab154420, Zm00027ab179560, Zm00027ab243520, Zm00027ab262400, Zm00027ab353270
